Glycolysis in Jimgerdemannia flammicorona

Class: Carbohydrate degradation. Proteins placed by automatic annotation (unreviewed entries).

Sub-pathway: D-glyceraldehyde 3-phosphate and glycerone phosphate from D-glucose
Step 1 of 4: hexokinase (EC 2.7.1.1); glucokinase (EC 2.7.1.2). Genes: BC936DRAFT_148402 (A0A433D348)
  D-glucose + ATP = D-glucose 6-phosphate + ADP + H(+) [RHEA:17825]
  a D-hexose + ATP = a D-hexose 6-phosphate + ADP + H(+) [RHEA:22740]
Step 1 of 4: hexokinase (EC 2.7.1.1); glucokinase (EC 2.7.1.2). Genes: BC936DRAFT_146057 (A0A433D8K6), BC938DRAFT_470722 (A0A433Q9L7), BC938DRAFT_478101 (A0A433QND9)
  D-glucose + ATP = D-glucose 6-phosphate + ADP + H(+) [RHEA:17825]
  a D-hexose + ATP = a D-hexose 6-phosphate + ADP + H(+) [RHEA:22740]
  D-fructose + ATP = D-fructose 6-phosphate + ADP + H(+) [RHEA:16125]
Step 1 of 4: hexokinase (EC 2.7.1.1). Genes: BC936DRAFT_149558 (A0A433DJV5), BC936DRAFT_148040 (A0A433DKY1), BC938DRAFT_482691 (A0A433QDI8)
  a D-hexose + ATP = a D-hexose 6-phosphate + ADP + H(+) [RHEA:22740]
  D-fructose + ATP = D-fructose 6-phosphate + ADP + H(+) [RHEA:16125]
Step 2 of 4: glucose-6-phosphate isomerase (EC 5.3.1.9). Genes: pgi (BC936DRAFT_145377, A0A433DA74), pgi (BC938DRAFT_479410, A0A433QKW8)
  alpha-D-glucose 6-phosphate = beta-D-fructose 6-phosphate [RHEA:11816]
Step 3 of 4: 6-phosphofructokinase (EC 2.7.1.11). Genes: BC936DRAFT_143800 (A0A433DDF8), BC938DRAFT_474397 (A0A433QZH6)
  beta-D-fructose 6-phosphate + ATP = beta-D-fructose 1,6-bisphosphate + ADP + H(+) [RHEA:16109]
Step 4 of 4: fructose-bisphosphate aldolase (EC 4.1.2.13). Genes: BC938DRAFT_473668 (A0A433Q3S1)
  beta-D-fructose 1,6-bisphosphate = D-glyceraldehyde 3-phosphate + dihydroxyacetone phosphate [RHEA:14729]

Sub-pathway: D-glyceraldehyde 3-phosphate from glycerone phosphate
Step 1 of 1: triose-phosphate isomerase (EC 5.3.1.1). Genes: BC936DRAFT_142485 (A0A433DF88), BC938DRAFT_477516 (A0A433QYU0)
  D-glyceraldehyde 3-phosphate = dihydroxyacetone phosphate [RHEA:18585]

Sub-pathway: pyruvate from D-glyceraldehyde 3-phosphate
Step 1 of 5: glyceraldehyde-3-phosphate dehydrogenase (phosphorylating) (EC 1.2.1.12); glyceraldehyde-3-phosphate dehydrogenase (NAD(P)(+)) (phosphorylating) (EC 1.2.1.59). Genes: BC936DRAFT_143823 (A0A432ZYF0), BC936DRAFT_141204 (A0A433A2T0), BC938DRAFT_481490 (A0A433QWV7)
  D-glyceraldehyde 3-phosphate + phosphate + NAD(+) = (2R)-3-phospho-glyceroyl phosphate + NADH + H(+) [RHEA:10300]
Step 3 of 5: phosphoglycerate mutase (2,3-diphosphoglycerate-dependent) (EC 5.4.2.11); phosphoglycerate mutase (2,3-diphosphoglycerate-independent) (EC 5.4.2.12). Genes: BC936DRAFT_145620 (A0A433DLQ4)
  (2R)-2-phosphoglycerate = (2R)-3-phosphoglycerate [RHEA:15901]
Step 4 of 5: phosphopyruvate hydratase (EC 4.2.1.11). Genes: BC938DRAFT_471148 (A0A433R021)
  (2R)-2-phosphoglycerate = phosphoenolpyruvate + H2O [RHEA:10164]
Step 5 of 5: pyruvate kinase (EC 2.7.1.40). Genes: BC936DRAFT_144020 (A0A432ZYB2), BC936DRAFT_142162 (A0A433A0W2), BC938DRAFT_478012 (A0A433P6S2)
  pyruvate + ATP = phosphoenolpyruvate + ADP + H(+) [RHEA:18157]

Not placed at a step:
Other members. Genes: BC936DRAFT_140459 (A0A433ATZ7), BC936DRAFT_138467 (A0A433DIE8), BC936DRAFT_148019 (A0A433DKS5), BC938DRAFT_474121 (A0A433Q2X3), BC938DRAFT_482559 (A0A433QDU5), BC938DRAFT_481720 (A0A433QG73), BC938DRAFT_477075 (A0A433QPT6), BC938DRAFT_471313 (A0A433QUV3), BC938DRAFT_478661 (A0A433QYD2)
